# Lipid metabolism > fatty acid biosynthesis > fatty acid desaturation > electron supply

Organism: Digitaria exilis
Source: MapMan bin assignment (PLAZA 5.0)

Lipid metabolism > fatty acid biosynthesis > fatty acid desaturation > electron supply > NADH:cytochrome-b5 reductase (CBR1) (3):
Dexi3B01G0021060, Dexi5A01G0030480, Dexi5B01G0030800

Lipid metabolism > fatty acid biosynthesis > fatty acid desaturation > electron supply > cytochrome electron shuttle hemoprotein (Cyt-b5) (13):
- Dexi1A01G0022020
- Dexi1B01G0020630
- Dexi3A01G0005830
- Dexi3A01G0008350
- Dexi3B01G0005850
- Dexi3B01G0008410
- Dexi5B01G0039860
- Dexi9A01G0008490
- Dexi9A01G0018240
- Dexi9B01G0008060
- DexiUA01G0004260
- DexiUA01G0012710
- DexiUA01G0027900

Identifier: 5.1.7.1
Parent bin: Lipid metabolism > fatty acid biosynthesis > fatty acid desaturation
Child terms with annotated genes: Lipid metabolism > fatty acid biosynthesis > fatty acid desaturation > electron supply > NADH:cytochrome-b5 reductase (CBR1) (3); Lipid metabolism > fatty acid biosynthesis > fatty acid desaturation > electron supply > cytochrome electron shuttle hemoprotein (Cyt-b5) (13)
